(R)-pantothenate biosynthesis in Stenotrophomonas koreensis

Class: Cofactor biosynthesis. Proteins placed by automatic annotation (unreviewed entries).

Sub-pathway: (R)-pantoate from 3-methyl-2-oxobutanoate
Step 1 of 2: 3-methyl-2-oxobutanoate hydroxymethyltransferase (EC 2.1.2.11). Genes: panB (ABB25_04185, A0A0R0BRM1)
  (6R)-5,10-methylene-5,6,7,8-tetrahydrofolate + 3-methyl-2-oxobutanoate + H2O = 2-dehydropantoate + (6S)-5,6,7,8-tetrahydrofolate [RHEA:11824]
Step 2 of 2: 2-dehydropantoate 2-reductase (EC 1.1.1.169). Genes: ABB25_11805 (A0A0R0BE41)
  (R)-pantoate + NADP(+) = 2-dehydropantoate + NADPH + H(+) [RHEA:16233]

Sub-pathway: beta-alanine from L-aspartate
Step 1 of 1: aspartate 1-decarboxylase (EC 4.1.1.11). Genes: panD (ABB25_04195, A0A0R0BQY2)
  L-aspartate + H(+) = beta-alanine + CO2 [RHEA:19497]

Sub-pathway: (R)-pantothenate from (R)-pantoate and beta-alanine
Step 1 of 1: pantoate--beta-alanine ligase (AMP-forming) (EC 6.3.2.1). Genes: panC (ABB25_04190, A0A0R0BQW7)
  (R)-pantoate + beta-alanine + ATP = (R)-pantothenate + AMP + diphosphate + H(+) [RHEA:10912]
